Organism: Chamaesiphon polymorphus CCALA 037. Proteins placed by automatic annotation (unreviewed entries).

Sub-pathway: acetyl-CoA from acetate
Step 1 of 2: acetate kinase (EC 2.7.2.1). Genes: ackA (C7B77_18050, A0A2T1GAZ9)
  acetate + ATP = acetyl phosphate + ADP [RHEA:11352]

Pathway: acetyl-CoA biosynthesis (metabolic intermediate biosynthesis) in Chamaesiphon polymorphus CCALA 037.
